Organism: Alternaria alternata. Proteins placed by automatic annotation (unreviewed entries).

Sub-pathway: L-glutamate from 2-oxoglutarate and L-glutamine (NAD(+) route)
Step 1 of 1: glutamate synthase (NADH) (EC 1.4.1.14). Genes: CC77DRAFT_261749 (A0A177DE93)
  2 L-glutamate + NAD(+) = L-glutamine + 2-oxoglutarate + NADH + H(+) [RHEA:13753]

Pathway: L-glutamate biosynthesis via GLT pathway (amino-acid biosynthesis) in Alternaria alternata.
